Organism: Pseudoclavibacter caeni. Proteins placed by automatic annotation (unreviewed entries).

Member: coproporphyrin ferrochelatase (EC 4.99.1.9). Genes: cpfC (F8O02_07680, A0A7C8FU44)
  Fe-coproporphyrin III + 2 H(+) = coproporphyrin III + Fe(2+) [RHEA:49572]

Pathway: protoheme biosynthesis (porphyrin-containing compound metabolism) in Pseudoclavibacter caeni.
